# Geobacillus stearothermophilus EF60134

Carbohydrate-active enzymes of this genome, by CAZy family (locus or protein name [GenBank protein]).
Taxonomy ID: 1422
Lineage: cellular organisms; Bacteria; Bacillati; Bacillota; Bacilli; Caryophanales; Anoxybacillaceae; Geobacillus
Glycoside Hydrolases (GH) in 14 proteins; GlycosylTransferases (GT) in 27 proteins; Carbohydrate Esterases (CE) in 7 proteins; Carbohydrate-Binding Modules (CBM) in 17 proteins

GH1 (1): QT238_06045 [WJQ15141.1]
GH13 (3): QT238_08795 (TreC) [WJQ15602.1]; QT238_03405 [WJQ14644.1]; QT238_03890 [WJQ14731.1]
GH23 (1): QT238_14265 [WJQ13300.1]
GH130 (1): QT238_17585 [WJQ13888.1]
GH170 (2): QT238_07845 (fragment) [WJQ15445.1]; QT238_07850 (fragment) [WJQ15446.1]
GT2 (6): QT238_18405 [WJQ15842.1]; QT238_17810 [WJQ13927.1]; QT238_12940 [WJQ13073.1]; QT238_10010 [WJQ12545.1]; QT238_07415 [WJQ15372.1]; QT238_04300 [WJQ14805.1]
GT4 (8): QT238_14205 [WJQ13288.1]; QT238_14215 [WJQ13290.1]; QT238_06815 (BshA) [WJQ15279.1]; QT238_17800 [WJQ13925.1]; QT238_16985 [WJQ13780.1]; QT238_16975 [WJQ13778.1]; QT238_14185 [WJQ13284.1]; QT238_02090 [WJQ14427.1]
GT8 (1): QT238_02505 [WJQ14503.1]
GT28 (2): QT238_01210 [WJQ14281.1]; QT238_01230 [WJQ14285.1]
GT51 (3): QT238_18245 [WJQ14004.1]; QT238_06880 [WJQ15290.1]; QT238_15205 [WJQ13476.1]
GT108 (2): QT238_17590 [WJQ15834.1]; QT238_17550 [WJQ13882.1]
GT119 (3): QT238_12540 (SpovE) [WJQ12994.1]; QT238_14230 [WJQ13293.1]; QT238_12750 [WJQ13036.1]
GT132 (1): QT238_16995 [WJQ13782.1]
GTnc (1): QT238_16990 [WJQ13781.1]
CE4 (4): QT238_01220 [WJQ14283.1]; QT238_00855 (PdaB) [WJQ14228.1]; QT238_02395 (PdaA) [WJQ14481.1]; QT238_11715 [WJQ12846.1]
CE9 (1): QT238_06355 (NagA) [WJQ15199.1]
CE12 (1): QT238_07795 [WJQ15435.1]
CE14 (1): QT238_06810 (Bshb1) [WJQ15278.1]
CBM34+GH13 (1): QT238_03870 [WJQ15732.1]
CBM34+GH13+CBM20 (1): QT238_17095 [WJQ13802.1]
CBM50 (8): QT238_17640 [WJQ13898.1]; QT238_13290 [WJQ13132.1]; QT238_11055 (YneA) [WJQ12721.1]; QT238_10990 [WJQ12708.1]; QT238_04710 (SafA) [WJQ14886.1]; QT238_06505 [WJQ15223.1]; QT238_04485 (SpoviD) [WJQ14842.1]; QT238_05455 [WJQ15029.1]
CBM50+CBM50+CBM50 (1): QT238_11520 [WJQ12808.1]
CBM50+CBM50+CBM50+GH18 (1): QT238_05570 [WJQ15052.1]
CBM50+CBM50+GH18 (2): QT238_00100 [WJQ14101.1]; QT238_07450 [WJQ15378.1]
CBM68+CBM48+GH13 (1): QT238_15310 (PulA) [WJQ13496.1]